DIBOA-glucoside biosynthesis

Organism: Quercus suber
Source: CorkoakCyc enzyme list, placed on PMN pathways by enzyme name (computationally predicted pathway/genome database)

Steps:
1. (1S,2R)-1-C-(indol-3-yl)glycerol 3-phosphate => indole + D-glyceraldehyde 3-phosphate (EC 4.1.2.8; RXN0-2381)
   enzyme: indoleglycerol phosphate aldolase, encoded by LOC112016269, LOC112016274, LOC112017881, LOC112026608, LOC112009646, LOC111998819, LOC111998916, LOC112039981
2. indole + dioxygen + a reduced [NADPH-hemoprotein reductase] => indolin-2-one + an oxidized [NADPH-hemoprotein reductase] + H2O (EC 1.14.14.153; RXN-6681)
   no enzyme is linked to this step in the database
3. indolin-2-one + dioxygen + a reduced [NADPH-hemoprotein reductase] => 3-hydroxyindolin-2-one + an oxidized [NADPH-hemoprotein reductase] + H2O (EC 1.14.14.157; RXN-6682)
   no enzyme is linked to this step in the database
4. 3-hydroxyindolin-2-one + dioxygen + a reduced [NADPH-hemoprotein reductase] => HBOA + an oxidized [NADPH-hemoprotein reductase] + H2O (EC 1.14.14.109; RXN-6683)
   no enzyme is linked to this step in the database
5. HBOA + dioxygen + a reduced [NADPH-hemoprotein reductase] => DIBOA + an oxidized [NADPH-hemoprotein reductase] + H2O + H+ (EC 1.14.14.110; RXN-6684)
   no enzyme is linked to this step in the database
6. UDP-α-D-glucose + DIBOA => DIBOA-β-D-glucoside + UDP (EC 2.4.1.202; RXN-7021)
   no enzyme is linked to this step in the database

Genes (8): LOC112016269, LOC112016274, LOC112017881, LOC112026608, LOC112009646, LOC111998819, LOC111998916, LOC112039981

Identifier: PWY-6949
Synonyms: DIBOA biosynthesis; DIBOA-Glc biosynthesis
Pathway class: Phytoalexin Biosynthesis
Linked pathways: DIMBOA-glucoside biosynthesis
Expected taxonomic range: Magnoliopsida
Expected taxonomic range: Magnoliopsida
References: PMID 11556781, 10385992, 12620350, 9235894, 18192444, 19577780, 10804466, 12239364

Summary (from the reference record of this pathway):
General Background Benzoxazinoids were identified in the early 1960s as secondary metabolites of the grasses (including the major agricultural crops maize (Zea mays), wheat (Triticum aestivum), and rye (Secale cereale)) that function as natural pesticides and exhibit allelopathic properties [PMID 10804466]. Benzoxazinoids are synthesized in two subfamilies of the Poaceae and sporadically in single species of the dicots [PMID 19577780]. They play an important role in defense against pests such as insects, pathogenic fungi and bacteria. The most common benzoxazinoids are DIBOA and DIMBOA. Since the aglycone benzoxazinoids are autotoxic, they are stored in glucosylated forms that have reduced chemical reactivity [PMID 10804466]. The glucosides are stored in the vacuoles [PMID 12239364]. This allows the plants to store the toxic compounds in anticipation of pathogen attacks, prompting the suggestion to name these compounds "phytoanticipins". About This Pathway The synthesis of benzoxazinoids starts with the cleavage of indole-3-glycerol phosphate (an intermediate in tryptophan biosynthesis) to form indole. Indole is a volatile compound and can be used, in conjunction with several terpenoids, to form cocktails of volatile products that are used in parasitic defense [PMID 11556781]. However, indole can be directed to the pathway described here, where is it converted into benzoxazinoids by a series of cytochrome P450-dependent monooxygenases. In successive reactions catalyzed by Bx2, Bx3, Bx4 and Bx5 four oxygen atoms are introduced into the indole moiety, producing DIBOA, whichis glucosylated by the enzymes Bx8 and Bx9, forming DIBOA-β-D-glucoside. DIBOA is the main benzoxazinoid in barley. Some plants, like maize, continue by modifying DIBOA-β-D-glucoside into DIMBOA-β-D-glucoside. This is described in pathway DIMBOA-glucoside biosynthesis.
